Organism: Mus musculus
Source: Rat Genome Database disease ontology annotations
Evidence codes: ISO sequence orthology

Genes annotated directly (1):
- Epb42 (erythrocyte membrane protein band 4.2): ISO from CTD; ISO from OMIM; ISO from ClinVar PMID:10406914

Disease: hereditary spherocytosis type 5
A hereditary spherocytosis that has material basis in a mutation of the EPB42 gene on chromosome 15q15.2.
Identifier: DOID:0110920
Synonyms: EPB42-RELATED CONDITION; hereditary spherocytosis 5; HS5; SPH5; spherocytosis type 5
Parent terms: is a autosomal recessive disease; is a hereditary spherocytosis
